Ligand: thpo
Organism: Danio rerio

Receptors in cell-cell communication lists:
1. mpl: listed by CellChatDB, ConnectomeDB2025; THPO signalling; secreted signaling; KEGG: mmu04060; inferred from the human pair; PMID 37633268